Chorismate biosynthesis in Aromatoleum aromaticum EbN1

Class: Metabolic intermediate biosynthesis. Proteins placed by automatic annotation (unreviewed entries).

Sub-pathway: chorismate from D-erythrose 4-phosphate and phosphoenolpyruvate
Step 1 of 7: 3-deoxy-7-phosphoheptulonate synthase (EC 2.5.1.54). Genes: aroA (ebA6035, Q5NZE2), aroG (ebA1026, Q5P7Q0)
  D-erythrose 4-phosphate + phosphoenolpyruvate + H2O = 7-phospho-2-dehydro-3-deoxy-D-arabino-heptonate + phosphate [RHEA:14717]
Step 3 of 7: 3-dehydroquinate dehydratase (EC 4.2.1.10). Genes: aroQ (ebA1471, Q5P6X8)
  3-dehydroquinate = 3-dehydroshikimate + H2O [RHEA:21096]
Step 5 of 7: shikimate kinase (EC 2.7.1.71). Genes: bzdR (ebA5278, Q5P0P2), boxR (ebA2762, Q5P4T5)
  shikimate + ATP = 3-phosphoshikimate + ADP + H(+) [RHEA:13121]
Step 6 of 7: 3-phosphoshikimate 1-carboxyvinyltransferase (EC 2.5.1.19). Genes: aroO (ebA904, Q5P7V0)
  3-phosphoshikimate + phosphoenolpyruvate = 5-O-(1-carboxyvinyl)-3-phosphoshikimate + phosphate [RHEA:21256]
